Pathway: Chloroalkane and chloroalkene degradation - Paracoccus alcaliphilus
KEGG pathway palp00625
Organism: Paracoccus alcaliphilus (Prokaryotes > Bacteria > Alphaproteobacteria > Paracoccus)
Genes are placed on KEGG's reference pathway by orthology. The organism may not use every step.
Class: Metabolism > Xenobiotics biodegradation and metabolism

## Reactions
* 2-Chloroethanol => Chloroacetaldehyde. 2-Chloroethanol + 2 Ferricytochrome c <=> Chloroacetaldehyde + 2 Ferrocytochrome c + 2 H+ (R05285, EC 1.1.2.8). Catalysed by alcohol dehydrogenase (cytochrome c): JHW40_12335.
* Chloroacetaldehyde => Chloroacetic acid. Chloroacetaldehyde + NAD+ + H2O <=> Chloroacetic acid + NADH + H+ (R05286, EC 1.2.1.3). Catalysed by aldehyde dehydrogenase (NAD+): JHW40_01850, JHW40_08000.
* 2-Chloroethanol => Chloroacetaldehyde. 2-Chloroethanol + 2 Ferricytochrome cL <=> Chloroacetaldehyde + 2 Ferrocytochrome cL + 2 H+ (R09128, EC 1.1.2.7). Catalysed by methanol dehydrogenase (cytochrome c) subunit 1: JHW40_10400; methanol dehydrogenase (cytochrome c) subunit 2: JHW40_10385.
* trans-3-Chloro-2-propene-1-ol => trans-3-Chloroallyl aldehyde. trans-3-Chloro-2-propene-1-ol + NAD+ <=> trans-3-Chloroallyl aldehyde + NADH + H+ (R05233, EC 1.1.1.1). Catalysed by S-(hydroxymethyl)glutathione dehydrogenase / alcohol dehydrogenase: JHW40_03545.
* trans-3-Chloroallyl aldehyde => trans-3-Chloroacrylic acid. trans-3-Chloroallyl aldehyde + H2O <=> trans-3-Chloroacrylic acid + 2 H+ (R05237, EC 1.2.1.3). Catalysed by aldehyde dehydrogenase (NAD+): JHW40_01850, JHW40_08000.
* cis-3-Chloro-2-propene-1-ol => cis-3-Chloroallyl aldehyde. cis-3-Chloro-2-propene-1-ol + NAD+ <=> cis-3-Chloroallyl aldehyde + NADH + H+ (R05234, EC 1.1.1.1). Catalysed by S-(hydroxymethyl)glutathione dehydrogenase / alcohol dehydrogenase: JHW40_03545.
* cis-3-Chloroallyl aldehyde => cis-3-Chloroacrylic acid. cis-3-Chloroallyl aldehyde + H2O <=> cis-3-Chloroacrylic acid + 2 H+ (R05238, EC 1.2.1.3). Catalysed by aldehyde dehydrogenase (NAD+): JHW40_01850, JHW40_08000.
